A KEGG organism pathway
Organism: Leuconostoc mesenteroides subsp. mesenteroides ATCC 8293 (Prokaryotes > Bacteria > Bacilli > Leuconostoc)
Genes are placed on KEGG's reference pathway by orthology. The organism may not use every step.

## Reactions
* D-Glucose 1-phosphate => UDP-glucose. UTP + D-Glucose 1-phosphate <=> Diphosphate + UDP-glucose (R00289, EC 2.7.7.9). Catalysed by UTP--glucose-1-phosphate uridylyltransferase: LEUM_0599.
* D-Glucose 1-phosphate <=> D-Glucose 6-phosphate (R08639, EC 5.4.2.2). Catalysed by phosphoglucomutase: LEUM_0606.
* D-Glucose => D-Glucose 6-phosphate. ATP + D-Glucose <=> ADP + D-Glucose 6-phosphate (R00299, EC 2.7.1.2). Catalysed by glucokinase: LEUM_0676.
* beta-D-Glucose 1-phosphate <=> D-Glucose 6-phosphate (R11310, EC 5.4.2.6). Catalysed by beta-phosphoglucomutase: LEUM_0895, LEUM_0997.
* D-Glucose 6-phosphate <=> D-Fructose 6-phosphate (R00771, EC 5.3.1.9). Catalysed by glucose-6-phosphate isomerase: LEUM_0355.
* alpha,alpha'-Trehalose 6-phosphate => D-Glucose + D-Glucose 6-phosphate. H2O + alpha,alpha'-Trehalose 6-phosphate <=> D-Glucose + D-Glucose 6-phosphate (R00837, EC 3.2.1.93). Catalysed by trehalose-6-phosphate hydrolase: LEUM_0509.
* alpha,alpha-Trehalose => alpha,alpha'-Trehalose 6-phosphate. alpha,alpha-Trehalose + Protein N(pi)-phospho-L-histidine <=> alpha,alpha'-Trehalose 6-phosphate + Protein histidine (R02780, EC 2.7.1.201). Catalysed by sugar PTS system EIIA component: LEUM_1352, LEUM_0507.
* Cellobiose => D-Glucose. Cellobiose + H2O <=> 2 D-Glucose (R00306, EC 3.2.1.21). Catalysed by beta-glucosidase: LEUM_0875.
* Cellobiose => 6-Phospho-beta-D-glucosyl-(1,4)-D-glucose. Protein N(pi)-phospho-L-histidine + Cellobiose <=> Protein histidine + 6-Phospho-beta-D-glucosyl-(1,4)-D-glucose (R11172, EC 2.7.1.205). Catalysed by cellobiose PTS system EIIA component: LEUM_0941, LEUM_0930; cellobiose PTS system EIIB component: LEUM_0939, LEUM_0928; cellobiose PTS system EIIC component: LEUM_0932, LEUM_0940, LEUM_1819.
* 6-Phospho-beta-D-glucosyl-(1,4)-D-glucose => D-Glucose 6-phosphate + D-Glucose. 6-Phospho-beta-D-glucosyl-(1,4)-D-glucose + H2O <=> D-Glucose + D-Glucose 6-phosphate (R00839, EC 3.2.1.86). Catalysed by 6-phospho-beta-glucosidase: LEUM_0927, LEUM_0902, LEUM_0942.
* Cellodextrin => Cellobiose + D-Glucose. Cellodextrin + (n-2) H2O <=> (n-2) D-Glucose + Cellobiose (R02887, EC 3.2.1.21). Catalysed by beta-glucosidase: LEUM_0875.
* Maltose => D-Glucose + beta-D-Glucose 1-phosphate. Maltose + Orthophosphate <=> D-Glucose + beta-D-Glucose 1-phosphate (R01555, EC 2.4.1.8). Catalysed by maltose phosphorylase: LEUM_0894, LEUM_0995.
* Maltose => Maltose 6'-phosphate. Protein N(pi)-phospho-L-histidine + Maltose <=> Protein histidine + Maltose 6'-phosphate (R04111, EC 2.7.1.208). Catalysed by sugar PTS system EIIA component: LEUM_1352, LEUM_0507.
* Dextrin => D-Glucose. Dextrin + H2O <=> D-Glucose + Dextrin (R01791, EC 3.2.1.10). Catalysed by oligo-1,6-glucosidase: LEUM_0897, LEUM_0828, LEUM_0899.
* Sucrose => D-Glucose + D-Fructose. Sucrose + H2O <=> D-Fructose + D-Glucose (R00801, EC 3.2.1.10, 3.2.1.26). Catalysed by oligo-1,6-glucosidase: LEUM_0897, LEUM_0828, LEUM_0899; beta-fructofuranosidase: LEUM_0289.
* D-Fructose => D-Fructose 6-phosphate. ATP + D-Fructose <=> ADP + D-Fructose 6-phosphate (R00760, EC 2.7.1.4). Catalysed by fructokinase: LEUM_0290.
* Sucrose <=> D-Fructose + D-Glucose 1-phosphate. Sucrose + Orthophosphate <=> D-Fructose + D-Glucose 1-phosphate (R00803, EC 2.4.1.7). Catalysed by sucrose phosphorylase: LEUM_0384.
* Sucrose => Sucrose 6-phosphate. Sucrose + Protein N(pi)-phospho-L-histidine <=> Sucrose 6-phosphate + Protein histidine (R00811, EC 2.7.1.211). Catalysed by sucrose PTS system EIIBCA or EIIBC component: LEUM_0288.
* Sucrose 6-phosphate => D-Fructose + D-Glucose 6-phosphate. Sucrose 6-phosphate + H2O <=> D-Fructose + D-Glucose 6-phosphate (R03921, EC 3.2.1.26). Catalysed by beta-fructofuranosidase: LEUM_0289.
* Sucrose => D-Fructose + Dextran. Sucrose + Dextran <=> D-Fructose + Dextran (R02120, EC 2.4.1.5). Catalysed by dextransucrase: LEUM_1752.
* Isomaltose => D-Glucose. Isomaltose + H2O <=> alpha-D-Glucose + D-Glucose (R01718, EC 3.2.1.10). Catalysed by oligo-1,6-glucosidase: LEUM_0897, LEUM_0828, LEUM_0899.
* 1,3-beta-D-Glucan => D-Glucose. 1,3-beta-D-Glucan + H2O <=> D-Glucose + 1,3-beta-D-Glucan (R00308, EC 3.2.1.58). Catalysed by glucan 1,3-beta-glucosidase: LEUM_0847.
* beta-D-Glucoside => D-Glucose. beta-D-Glucoside + H2O <=> D-Glucose + ROH (R03527, EC 3.2.1.21). Catalysed by beta-glucosidase: LEUM_0875.

## Compounds on the reference map, across all species
UDP-glucose; D-Glucose; D-Fructose 6-phosphate; Sucrose; D-Glucose 6-phosphate; D-Fructose; D-Glucose 1-phosphate; Cellobiose; Maltose; Isomaltose; Starch; Dextran; GDP-glucose; ADP-glucose; CDP-glucose; beta-D-Glucose 1-phosphate; alpha,alpha'-Trehalose 6-phosphate; Amylose; Dextrin; Cellulose; beta-D-Glucoside; 1,3-beta-D-Glucan; Cyclomaltodextrin; alpha,alpha-Trehalose; alpha-D-Glucose 1,6-bisphosphate; Levanbiose; Cellodextrin; Maltodextrin; Sucrose 6'-phosphate; Maltose 6'-phosphate; (2,1-beta-D-Fructosyl)n; 6-Phospho-beta-D-glucosyl-(1,4)-D-glucose; 3-Ketosucrose; Levan; 1-alpha-D-[(1->4)-alpha-D-Glucosyl](n-1)-alpha-D-glucopyranoside; Sucrose 6-phosphate; alpha-Maltose 1-phosphate

Name of this pathway: Starch and sucrose metabolism - Leuconostoc mesenteroides subsp. mesenteroides ATCC 8293
KEGG pathway lme00500
Class: Metabolism > Carbohydrate metabolism

## Related pathways
* Glycolysis / Gluconeogenesis; Amino sugar and nucleotide sugar metabolism
